Fatty acid biosynthesis in Moniliophthora roreri MCA 2997

Class: Lipid metabolism. Proteins placed by automatic annotation (unreviewed entries).

Member: very-long-chain (3R)-3-hydroxyacyl-CoA dehydratase (EC 4.2.1.134). Genes: Moror_14683 (V2X3R6), Moror_6971 (V2XB91)
  a very-long-chain (3R)-3-hydroxyacyl-CoA = a very-long-chain (2E)-enoyl-CoA + H2O [RHEA:45812]
Member: very-long-chain 3-oxoacyl-CoA reductase (EC 1.1.1.330). Genes: Moror_1485 (V2X3H8)
  a very-long-chain (3R)-3-hydroxyacyl-CoA + NADP(+) = a very-long-chain 3-oxoacyl-CoA + NADPH + H(+) [RHEA:48680]
